Pathway: Valine, leucine and isoleucine degradation - Streptomyces malaysiensis HNM0141
KEGG pathway ssoi00280
Organism: Streptomyces malaysiensis HNM0141 (Prokaryotes > Bacteria > Actinomycetota > Streptomyces)
Genes are placed on KEGG's reference pathway by orthology. The organism may not use every step.
Class: Metabolism > Amino acid metabolism

[Propanoyl-CoA metabolism, propanoyl-CoA => succinyl-CoA (module M00741, complete in this genome)]
(1) Propanoyl-CoA => (S)-Methylmalonyl-CoA. ATP + Propanoyl-CoA + HCO3- <=> ADP + Orthophosphate + (S)-Methylmalonyl-CoA (R01859, EC 6.4.1.3). Catalysed by acetyl-CoA/propionyl-CoA/long-chain acyl-CoA carboxylase, biotin carboxylase, biotin carboxyl carrier protein: I1A49_10020, I1A49_18410, I1A49_19975; propionyl-CoA/long-chain acyl-CoA carboxylase carboxyl transferase subunit: I1A49_19955; acyl-CoA carboxylase epsilon subunit: I1A49_19960.
(2) (S)-Methylmalonyl-CoA <=> (R)-Methylmalonyl-CoA. (R)-Methylmalonyl-CoA <=> (S)-Methylmalonyl-CoA (R02765, EC 5.1.99.1). Catalysed by methylmalonyl-CoA/ethylmalonyl-CoA epimerase: mce (I1A49_30380).
(3) (R)-Methylmalonyl-CoA <=> Succinyl-CoA (R00833, EC 5.4.99.2). Catalysed by methylmalonyl-CoA mutase: mutA (I1A49_39210), scpA (I1A49_39215); methylmalonyl-CoA mutase, N-terminal domain: I1A49_20260.

[Leucine degradation, leucine => acetoacetate + acetyl-CoA (module M00036, partly present)]
(1) L-Leucine <=> 4-Methyl-2-oxopentanoate. L-Leucine + 2-Oxoglutarate <=> 4-Methyl-2-oxopentanoate + L-Glutamate (R01090, EC 2.6.1.42). Catalysed by branched-chain amino acid aminotransferase: I1A49_31150, I1A49_36155.
(2) 4-Methyl-2-oxopentanoate + Enzyme N6-(lipoyl)lysine => [Dihydrolipoyllysine-residue (2-methylpropanoyl)transferase] S-(3-methylbutanoyl)dihydrolipoyllysine. 4-Methyl-2-oxopentanoate + Thiamin diphosphate <=> 3-Methyl-1-hydroxybutyl-ThPP + CO2 (R07601, EC 1.2.4.4). Catalysed by 2-oxoisovalerate dehydrogenase E1 component subunit alpha: pdhA (I1A49_23685), pdhA (I1A49_23750); 2-oxoisovalerate dehydrogenase E1 component subunit beta: I1A49_23690, I1A49_23755. Then: 3-Methyl-1-hydroxybutyl-ThPP + Enzyme N6-(lipoyl)lysine <=> [Dihydrolipoyllysine-residue (2-methylpropanoyl)transferase] S-(3-methylbutanoyl)dihydrolipoyllysine + Thiamin diphosphate (R07602, EC 1.2.4.4). Catalysed by 2-oxoisovalerate dehydrogenase E1 component subunit alpha: pdhA; 2-oxoisovalerate dehydrogenase E1 component subunit beta: I1A49_23690, I1A49_23755.
(3) [Dihydrolipoyllysine-residue (2-methylpropanoyl)transferase] S-(3-methylbutanoyl)dihydrolipoyllysine => 3-Methylbutanoyl-CoA + Enzyme N6-(dihydrolipoyl)lysine. 3-Methylbutanoyl-CoA + Enzyme N6-(dihydrolipoyl)lysine <=> CoA + [Dihydrolipoyllysine-residue (2-methylpropanoyl)transferase] S-(3-methylbutanoyl)dihydrolipoyllysine (R04097, EC 2.3.1.168). Catalysed by 2-oxoisovalerate dehydrogenase E2 component (dihydrolipoyl transacylase): I1A49_23695.
(4) Enzyme N6-(dihydrolipoyl)lysine => Enzyme N6-(lipoyl)lysine. Enzyme N6-(dihydrolipoyl)lysine + NAD+ <=> Enzyme N6-(lipoyl)lysine + NADH + H+ (R07618, EC 1.8.1.4). Catalysed by dihydrolipoyl dehydrogenase: lpdA (I1A49_13675), lpdA (I1A49_40695).
(5) From the product of step 3: 3-Methylbutanoyl-CoA => 3-Methylcrotonyl-CoA. 3-Methylbutanoyl-CoA + FAD <=> 3-Methylcrotonyl-CoA + FADH2 (R04095, EC 1.3.8.7). Catalysed by acyl-CoA dehydrogenase: I1A49_11165, I1A49_36755.
(6) 3-Methylcrotonyl-CoA => 3-Methylglutaconyl-CoA. ATP + 3-Methylcrotonyl-CoA + HCO3- <=> ADP + Orthophosphate + 3-Methylglutaconyl-CoA (R04138, EC 6.4.1.4). Catalysed by 3-methylcrotonyl-CoA carboxylase beta subunit: I1A49_17940.
(7) 3-Methylglutaconyl-CoA <=> (S)-3-Hydroxy-3-methylglutaryl-CoA. Reaction R02085. No gene is listed for this step.
(8) (S)-3-Hydroxy-3-methylglutaryl-CoA => Acetoacetate. (S)-3-Hydroxy-3-methylglutaryl-CoA <=> Acetyl-CoA + Acetoacetate (R01360, EC 4.1.3.4). Catalysed by hydroxymethylglutaryl-CoA lyase: I1A49_02390, I1A49_07655, I1A49_17955.

[Further reactions]
* 3-Methyl-2-oxobutanoic acid + Thiamin diphosphate => 2-Methyl-1-hydroxypropyl-ThPP. 3-Methyl-2-oxobutanoic acid + Thiamin diphosphate <=> 2-Methyl-1-hydroxypropyl-ThPP + CO2 (R07599, EC 1.2.4.4). Catalysed by 2-oxoisovalerate dehydrogenase E1 component subunit alpha: pdhA; 2-oxoisovalerate dehydrogenase E1 component subunit beta: I1A49_23690, I1A49_23755.
* 2-Methyl-1-hydroxypropyl-ThPP + Enzyme N6-(lipoyl)lysine <=> [Dihydrolipoyllysine-residue (2-methylpropanoyl)transferase] S-(2-methylpropanoyl)dihydrolipoyllysine + Thiamin diphosphate (R07600, EC 1.2.4.4). Catalysed by 2-oxoisovalerate dehydrogenase E1 component subunit alpha: pdhA; 2-oxoisovalerate dehydrogenase E1 component subunit beta: I1A49_23690, I1A49_23755.
* (S)-3-Methyl-2-oxopentanoic acid + Thiamin diphosphate => 2-Methyl-1-hydroxybutyl-ThPP. (S)-3-Methyl-2-oxopentanoic acid + Thiamin diphosphate <=> 2-Methyl-1-hydroxybutyl-ThPP + CO2 (R07603, EC 1.2.4.4). Catalysed by 2-oxoisovalerate dehydrogenase E1 component subunit alpha: pdhA; 2-oxoisovalerate dehydrogenase E1 component subunit beta: I1A49_23690, I1A49_23755.
* Enzyme N6-(lipoyl)lysine + 2-Methyl-1-hydroxybutyl-ThPP => [Dihydrolipoyllysine-residue (2-methylpropanoyl)transferase] S-(2-methylbutanoyl)dihydrolipoyllysine + Thiamin diphosphate. 2-Methyl-1-hydroxybutyl-ThPP + Enzyme N6-(lipoyl)lysine <=> [Dihydrolipoyllysine-residue (2-methylpropanoyl)transferase] S-(2-methylbutanoyl)dihydrolipoyllysine + Thiamin diphosphate (R07604, EC 1.2.4.4). Catalysed by 2-oxoisovalerate dehydrogenase E1 component subunit alpha: pdhA; 2-oxoisovalerate dehydrogenase E1 component subunit beta: I1A49_23690, I1A49_23755.
* [Dihydrolipoyllysine-residue (2-methylpropanoyl)transferase] S-(2-methylbutanoyl)dihydrolipoyllysine => (S)-2-Methylbutanoyl-CoA + Enzyme N6-(dihydrolipoyl)lysine. (S)-2-Methylbutanoyl-CoA + Enzyme N6-(dihydrolipoyl)lysine <=> CoA + [Dihydrolipoyllysine-residue (2-methylpropanoyl)transferase] S-(2-methylbutanoyl)dihydrolipoyllysine (R03174, EC 2.3.1.168). Catalysed by 2-oxoisovalerate dehydrogenase E2 component (dihydrolipoyl transacylase): I1A49_23695.
* (S)-2-Methylbutanoyl-CoA => 2-Methylbut-2-enoyl-CoA. (S)-2-Methylbutanoyl-CoA + Acceptor <=> 2-Methylbut-2-enoyl-CoA + Reduced acceptor (R03172, EC 1.3.8.5, 1.3.8.7). Catalysed by acyl-CoA dehydrogenase: I1A49_11165, I1A49_36755; short-chain 2-methylacyl-CoA dehydrogenase: I1A49_17960.
* 2-Methylbut-2-enoyl-CoA => (2S,3S)-3-Hydroxy-2-methylbutanoyl-CoA. (2S,3S)-3-Hydroxy-2-methylbutanoyl-CoA <=> 2-Methylbut-2-enoyl-CoA + H2O (R04204, EC 4.2.1.17). Catalysed by enoyl-CoA hydratase: I1A49_30785; 3-hydroxyacyl-CoA dehydrogenase / enoyl-CoA hydratase / 3-hydroxybutyryl-CoA epimerase: I1A49_35415.
* (2S,3S)-3-Hydroxy-2-methylbutanoyl-CoA <=> 2-Methylacetoacetyl-CoA. (2S,3S)-3-Hydroxy-2-methylbutanoyl-CoA + NAD+ <=> 2-Methylacetoacetyl-CoA + NADH + H+ (R04203, EC 1.1.1.35). Catalysed by 3-hydroxyacyl-CoA dehydrogenase / enoyl-CoA hydratase / 3-hydroxybutyryl-CoA epimerase: I1A49_35415.
* 2-Methylacetoacetyl-CoA => Propanoyl-CoA + Acetyl-CoA. Propanoyl-CoA + Acetyl-CoA <=> CoA + 2-Methylacetoacetyl-CoA (R00927, EC 2.3.1.16). Catalysed by acetyl-CoA acyltransferase: I1A49_14540, I1A49_39535, I1A49_33280.
* Acetyl-CoA <=> Acetoacetyl-CoA. 2 Acetyl-CoA <=> CoA + Acetoacetyl-CoA (R00238, EC 2.3.1.16, 2.3.1.9). Catalysed by acetyl-CoA C-acetyltransferase: I1A49_07190, I1A49_14540, I1A49_19760, I1A49_30385, I1A49_35410, I1A49_39535; acetyl-CoA acyltransferase: I1A49_14540, I1A49_39535, I1A49_33280.
* [Dihydrolipoyllysine-residue (2-methylpropanoyl)transferase] S-(2-methylpropanoyl)dihydrolipoyllysine => 2-Methylpropanoyl-CoA + Enzyme N6-(dihydrolipoyl)lysine. 2-Methylpropanoyl-CoA + Enzyme N6-(dihydrolipoyl)lysine <=> CoA + [Dihydrolipoyllysine-residue (2-methylpropanoyl)transferase] S-(2-methylpropanoyl)dihydrolipoyllysine (R02662, EC 2.3.1.168). Catalysed by 2-oxoisovalerate dehydrogenase E2 component (dihydrolipoyl transacylase): I1A49_23695.
* 2-Methylpropanoyl-CoA => 2-Methylprop-2-enoyl-CoA. 2-Methylpropanoyl-CoA + Acceptor <=> 2-Methylprop-2-enoyl-CoA + Reduced acceptor (R02661, EC 1.3.8.5, 1.3.8.7). Catalysed by acyl-CoA dehydrogenase: I1A49_11165, I1A49_36755; short-chain 2-methylacyl-CoA dehydrogenase: I1A49_17960.
* 2-Methylprop-2-enoyl-CoA => (S)-3-Hydroxyisobutyryl-CoA. 2-Methylprop-2-enoyl-CoA + H2O <=> (S)-3-Hydroxyisobutyryl-CoA (R04224, EC 4.2.1.17). Catalysed by enoyl-CoA hydratase: I1A49_30785; 3-hydroxyacyl-CoA dehydrogenase / enoyl-CoA hydratase / 3-hydroxybutyryl-CoA epimerase: I1A49_35415.
* (S)-3-Hydroxyisobutyrate <=> (S)-Methylmalonate semialdehyde. (S)-3-Hydroxyisobutyrate + NAD+ <=> (S)-Methylmalonate semialdehyde + NADH + H+ (R05066, EC 1.1.1.31). Catalysed by 3-hydroxyisobutyrate dehydrogenase: I1A49_15005, I1A49_41905.
* (S)-Methylmalonate semialdehyde => Methylmalonate. (S)-Methylmalonate semialdehyde + NAD+ + H2O <=> Methylmalonate + NADH + H+ (R03869, EC 1.2.1.3). Catalysed by aldehyde dehydrogenase (NAD+): I1A49_14490, I1A49_20025, I1A49_21770, I1A49_43255.
* 3-Methylcrotonyl-CoA <=> 3-Hydroxyisovaleryl-CoA. 3-Hydroxyisovaleryl-CoA <=> 3-Methylcrotonyl-CoA + H2O (R04137, EC 4.2.1.17). Catalysed by enoyl-CoA hydratase: I1A49_30785; 3-hydroxyacyl-CoA dehydrogenase / enoyl-CoA hydratase / 3-hydroxybutyryl-CoA epimerase: I1A49_35415.
* Acetoacetate => Acetoacetyl-CoA. ATP + Acetoacetate + CoA <=> AMP + Diphosphate + Acetoacetyl-CoA (R01357, EC 6.2.1.16). Catalysed by acetoacetyl-CoA synthetase: I1A49_06940, I1A49_44900, I1A49_46470.
* L-Valine <=> 3-Methyl-2-oxobutanoic acid. L-Valine + 2-Oxoglutarate <=> 3-Methyl-2-oxobutanoic acid + L-Glutamate (R01214, EC 2.6.1.42). Catalysed by branched-chain amino acid aminotransferase: I1A49_31150, I1A49_36155.
* L-Valine <=> 3-Methyl-2-oxobutanoic acid. L-Valine + H2O + NAD+ <=> 3-Methyl-2-oxobutanoic acid + Ammonia + NADH + H+ (R01434, EC 1.4.1.23). Catalysed by valine dehydrogenase (NAD+): I1A49_24725.
* 2-Methyl-3-oxopropanoate => Propanoyl-CoA. 2-Methyl-3-oxopropanoate + CoA + NAD+ <=> Propanoyl-CoA + CO2 + NADH + H+ (R00922, EC 1.2.1.27). Catalysed by malonate-semialdehyde dehydrogenase (acetylating) / methylmalonate-semialdehyde dehydrogenase: I1A49_17615.
* L-Isoleucine <=> (S)-3-Methyl-2-oxopentanoic acid. L-Isoleucine + 2-Oxoglutarate <=> (S)-3-Methyl-2-oxopentanoic acid + L-Glutamate (R02199, EC 2.6.1.42). Catalysed by branched-chain amino acid aminotransferase: I1A49_31150, I1A49_36155.
* L-3-Aminoisobutanoate <=> (S)-Methylmalonate semialdehyde. L-3-Aminoisobutanoate + 2-Oxoglutarate <=> (S)-Methylmalonate semialdehyde + L-Glutamate (R04188, EC 2.6.1.22). Catalysed by 4-aminobutyrate aminotransferase / (S)-3-amino-2-methylpropionate transaminase / 5-aminovalerate transaminase: gabT (I1A49_31730).

[Modules complete in this genome]
* Propanoyl-CoA metabolism, propanoyl-CoA => succinyl-CoA (M00741)
